A KEGG organism pathway
Organism: Ralstonia nicotianae (Prokaryotes > Bacteria > Betaproteobacteria > Ralstonia)
The steps and any description are KEGG's general ones. This genome's genes are matched to them by orthology.

Interactions and regulation (reference wiring, genes placed by orthology):
- Key: -> activation, -| inhibition, => induced expression, =| repressed expression, --- binding, -+- dissociation, ..> indirect effect, -/- lost interaction, ... state change.
- GO999_16655 [acrA]/GO999_18125 [acrA] --- GO999_16660 [acrB]/GO999_18120 [acrB]
- the complex of GO999_16655 [acrA]/GO999_18125 [acrA] + GO999_16660 [acrB]/GO999_18120 [acrB] --- GO999_23420 [tolC]/GO999_21200 [tolC]/GO999_13110 [tolC]
- lpxA -> KDO2-lipid A

Genes:
- GO999_09800: glycosyltransferase [K10012; EC 2.4.2.53]
- GO999_09815: 4-deoxy-4-formamido-L-arabinose-phosphoundecaprenol deformylase [K13014; EC 3.5.1.-]
- GO999_04020: AMIN domain-containing protein [K01448; EC 3.5.1.28]
- GO999_21620: Do family serine endopeptidase [K04771; EC 3.4.21.107]
- GO999_11195: Do family serine endopeptidase [K04771; EC 3.4.21.107]
- GO999_15300: thioredoxin domain-containing protein [K03673; EC 1.8.4.15]
- GO999_18520: thioredoxin domain-containing protein [K03673; EC 1.8.4.15]
- GO999_10630: peptidyl-prolyl cis-trans isomerase [K03767; EC 5.2.1.8]
- GO999_16655: efflux RND transporter periplasmic adaptor subunit [K03585]
- GO999_18125: efflux RND transporter periplasmic adaptor subunit [K03585]
- GO999_16660: efflux RND transporter permease subunit [K18138]
- GO999_18120: efflux RND transporter permease subunit [K18138]
- GO999_23420: TolC family protein [K12340]
- GO999_21200: TolC family protein [K12340]
- GO999_13110: TolC family outer membrane protein [K12340]
- lpxA (GO999_09275): acyl-ACP--UDP-N-acetylglucosamine O-acyltransferase [K00677; EC 2.3.1.129]
- mprF (GO999_21510): bifunctional lysylphosphatidylglycerol flippase/synthetase MprF [K14205; EC 2.3.2.3]

Name of this pathway: Cationic antimicrobial peptide (CAMP) resistance - Ralstonia nicotianae
KEGG pathway rnc01503
Class: Human Diseases > Drug resistance: antimicrobial
